Organism: Mogibacterium kristiansenii. Proteins placed by automatic annotation (unreviewed entries).

Sub-pathway: L-asparagine from L-aspartate (ammonia route)
Step 1 of 1: aspartate--ammonia ligase (EC 6.3.1.1). Genes: asnA (FYJ65_07375, A0A6N7XJJ6)
  L-aspartate + NH4(+) + ATP = L-asparagine + AMP + diphosphate + H(+) [RHEA:11372]

Pathway: L-asparagine biosynthesis (amino-acid biosynthesis) in Mogibacterium kristiansenii.
